Phospholipid metabolism in Fusobacterium necrogenes

Class: Lipid metabolism. Proteins placed by automatic annotation (unreviewed entries).

Member: acyl phosphate:glycerol-3-phosphate acyltransferase (EC 2.3.1.275). Genes: plsY (NCTC10723_01031, A0A377GX61)
  an acyl phosphate + sn-glycerol 3-phosphate = a 1-acyl-sn-glycero-3-phosphate + phosphate [RHEA:34075]
Member: phosphate acyltransferase (EC 2.3.1.274). Genes: plsX (NCTC10723_00165, A0A377GUW1)
  a fatty acyl-[ACP] + phosphate = an acyl phosphate + holo-[ACP] [RHEA:42292]
